Solute transport > carrier-mediated transport > APC superfamily > NCS-1 family > nucleobase cation transporter (PLUTO)
Triticum dicoccoides, MapMan bin assignment (PLAZA 5.0)

Identifier: 24.2.3.2.1
Parent bin: Solute transport > carrier-mediated transport > APC superfamily > NCS-1 family

Genes assigned to this bin (4):
- TRIDC6AG037790
- TRIDC6BG044710
- TRIDC7AG043150
- TRIDC7BG034420
